S-adenosyl-L-methionine biosynthesis in Desulfobulbus oligotrophicus

Class: Amino-acid biosynthesis. Proteins placed by automatic annotation (unreviewed entries).

Sub-pathway: S-adenosyl-L-methionine from L-methionine
Step 1 of 1: methionine adenosyltransferase (EC 2.5.1.6). Genes: metK (HP555_12955, A0A7T5VF27)
  L-methionine + ATP + H2O = S-adenosyl-L-methionine + phosphate + diphosphate [RHEA:21080]
